Pathway: Nucleotide excision repair - Christiangramia fulva
KEGG pathway grs03420
Organism: Christiangramia fulva (Prokaryotes > Bacteria > Bacteroidota > Christiangramia)
Genes are placed on KEGG's reference pathway by orthology. The organism may not use every step.
Class: Genetic Information Processing > Replication and repair

[Genes]
* mfd (C7S20_06630): transcription-repair coupling factor [K03723; EC 5.6.2.4]
* C7S20_13410: excinuclease ABC subunit A [K03701]
* C7S20_17650: excinuclease ABC subunit UvrA [K03701]
* C7S20_11420: excinuclease ABC subunit B [K03702]
* C7S20_06540: excinuclease ABC subunit C [K03703]
* C7S20_11315: ATP-dependent DNA helicase [K03657; EC 5.6.2.4]
* C7S20_08225: DNA polymerase I [K02335; EC 2.7.7.7]
* C7S20_00545: DNA ligase (NAD(+)) LigA [K01972; EC 6.5.1.2]
